# Protein homeostasis > proteolysis > metallopeptidase activities > aminopeptidase activities > M20-class IAA-amino acid hydrolase

Organism: Panicum hallii
Source: MapMan bin assignment (PLAZA 5.0)

Genes assigned to this bin (11):
- Pahal.2G075700
- Pahal.2G075800
- Pahal.2G076000
- Pahal.2G076100
- Pahal.2G076200
- Pahal.4G034100
- Pahal.5G187900
- Pahal.5G278800
- Pahal.7G224100
- Pahal.9G019100
- Pahal.9G019200

Identifier: 19.4.5.6.6
Parent bin: Protein homeostasis > proteolysis > metallopeptidase activities > aminopeptidase activities
